D-galactonate degradation in Mixta theicola

Class: Carbohydrate acid metabolism. Proteins placed by automatic annotation (unreviewed entries).

Sub-pathway: D-glyceraldehyde 3-phosphate and pyruvate from D-galactonate
Step 1 of 3: galactonate dehydratase (EC 4.2.1.6). Genes: dgoD (COO59_13305, A0A2K1Q878)
  D-galactonate = 2-dehydro-3-deoxy-D-galactonate + H2O [RHEA:18649]
